Organism: Clostridium luticellarii. Proteins placed by automatic annotation (unreviewed entries).

Sub-pathway: protein N(6)-(lipoyl)lysine from octanoyl-[acyl-carrier-protein]
Step 2 of 2: lipoyl synthase (EC 2.8.1.8). Genes: lipA_2 (CLLU_29620, A0A2T0BE10), lipA_1 (CLLU_15010, A0A2T0BNY6)
  [[Fe-S] cluster scaffold protein carrying a second [4Fe-4S](2+) cluster] + N(6)-octanoyl-L-lysyl-[protein] + 2 oxidized [2Fe-2S]-[ferredoxin] + 2 S-adenosyl-L-methionine + 4 H(+) = [[Fe-S] cluster scaffold protein] + N(6)-[(R)-dihydrolipoyl]-L-lysyl-[protein] + 4 Fe(3+) + 2 hydrogen sulfide + 2 5'-deoxyadenosine + 2 L-methionine + 2 reduced [2Fe-2S]-[ferredoxin] [RHEA:16585]

Pathway: protein lipoylation via endogenous pathway (protein modification) in Clostridium luticellarii.
